A KEGG organism pathway
Organism: Escherichia coli BL21(DE3) (Prokaryotes > Bacteria > Enterobacteria > Escherichia)
Projected from a reference pathway through KEGG orthologs, so not all of it need apply to this organism.

## Reaction sequence 1 (genes listed for only part of it)
Step 1: GTP => Formamidopyrimidine nucleoside triphosphate. GTP + H2O <=> Formamidopyrimidine nucleoside triphosphate (R00428, EC 3.5.4.16). Catalysed by GTP cyclohydrolase IA: folE (ECD_02082).
Step 2: Formamidopyrimidine nucleoside triphosphate => 2,5-Diaminopyrimidine nucleoside triphosphate. Formamidopyrimidine nucleoside triphosphate + H2O <=> 2,5-Diaminopyrimidine nucleoside triphosphate + Formate (R05046, EC 3.5.4.16). Catalysed by GTP cyclohydrolase IA: folE.
Step 3: 2,5-Diaminopyrimidine nucleoside triphosphate <=> 2,5-Diamino-6-(5'-triphosphoryl-3',4'-trihydroxy-2'-oxopentyl)-amino-4-oxopyrimidine (R05048, EC 3.5.4.16). Catalysed by GTP cyclohydrolase IA: folE.
Step 4: 2,5-Diamino-6-(5'-triphosphoryl-3',4'-trihydroxy-2'-oxopentyl)-amino-4-oxopyrimidine => 7,8-Dihydroneopterin 3'-triphosphate. 7,8-Dihydroneopterin 3'-triphosphate + H2O <=> 2,5-Diamino-6-(5'-triphosphoryl-3',4'-trihydroxy-2'-oxopentyl)-amino-4-oxopyrimidine (R04639, EC 3.5.4.16). Catalysed by GTP cyclohydrolase IA: folE.
Step 5: 7,8-Dihydroneopterin 3'-triphosphate => Dihydroneopterin phosphate. 7,8-Dihydroneopterin 3'-triphosphate + H2O <=> Dihydroneopterin phosphate + Diphosphate (R04638, EC 3.6.1.67). Catalysed by dihydroneopterin triphosphate diphosphatase: nudB (ECD_01836).
Step 6: Dihydroneopterin phosphate => 7,8-Dihydroneopterin. Reaction R04621. No gene is listed for this step.
  Alternative to steps 5-6: 7,8-Dihydroneopterin 3'-triphosphate => 7,8-Dihydroneopterin. 7,8-Dihydroneopterin 3'-triphosphate + 3 H2O <=> 7,8-Dihydroneopterin + 3 Orthophosphate (R04620, EC 3.1.3.1). Catalysed by alkaline phosphatase: phoA (ECD_00330).
Step 7: 7,8-Dihydroneopterin => 6-(Hydroxymethyl)-7,8-dihydropterin. 7,8-Dihydroneopterin <=> Glycolaldehyde + 6-(Hydroxymethyl)-7,8-dihydropterin (R03504, EC 4.1.2.25). Catalysed by 7,8-dihydroneopterin aldolase/epimerase/oxygenase: folB (ECD_02928).
Step 8: 6-(Hydroxymethyl)-7,8-dihydropterin => 6-Hydroxymethyl-7,8-dihydropterin diphosphate. ATP + 6-(Hydroxymethyl)-7,8-dihydropterin <=> AMP + 6-Hydroxymethyl-7,8-dihydropterin diphosphate (R03503, EC 2.7.6.3). Catalysed by 2-amino-4-hydroxy-6-hydroxymethyldihydropteridine diphosphokinase: folK (ECD_00141).
Step 9: From the product of step 7: 6-(Hydroxymethyl)-7,8-dihydropterin => Dihydropteroate. 6-(Hydroxymethyl)-7,8-dihydropterin + 4-Aminobenzoate <=> Dihydropteroate + H2O (R03066, EC 2.5.1.15). Catalysed by dihydropteroate synthase: folP (ECD_03042).
Step 10: From the product of step 8: 6-Hydroxymethyl-7,8-dihydropterin diphosphate => Dihydropteroate. 6-Hydroxymethyl-7,8-dihydropterin diphosphate + 4-Aminobenzoate <=> Diphosphate + Dihydropteroate (R03067, EC 2.5.1.15). Catalysed by dihydropteroate synthase: folP.
Step 11: Dihydropteroate => Dihydrofolate. ATP + Dihydropteroate + L-Glutamate <=> ADP + Orthophosphate + Dihydrofolate (R02237, EC 6.3.2.12, 6.3.2.17). Catalysed by dihydrofolate synthase / folylpolyglutamate synthase: folC (ECD_02240).
Step 12: Dihydrofolate <=> Tetrahydrofolate. Tetrahydrofolate + NAD+ <=> Dihydrofolate + NADH + H+ (R00936, EC 1.5.1.3). Catalysed by dihydrofolate reductase: folA (ECD_00052); dihydromonapterin reductase / dihydrofolate reductase: folM (ECD_01575). Alternatively: Tetrahydrofolate + NADP+ <=> Dihydrofolate + NADPH + H+ (R00939, EC 1.5.1.3). Catalysed by dihydrofolate reductase: folA; dihydromonapterin reductase / dihydrofolate reductase: folM.

## Reaction sequence 2
Step 1: GTP => Formamidopyrimidine nucleoside triphosphate. Reaction R00428 (folE), as in step 1 of reaction sequence 1.
Step 2: Formamidopyrimidine nucleoside triphosphate => 2,5-Diaminopyrimidine nucleoside triphosphate. Reaction R05046 (folE), as in step 2 of reaction sequence 1.
Step 3: 2,5-Diaminopyrimidine nucleoside triphosphate => 2,5-Diamino-6-(5'-triphosphoryl-3',4'-trihydroxy-2'-oxopentyl)-amino-4-oxopyrimidine. Reaction R05048 (folE), as in step 3 of reaction sequence 1.
Step 4: 2,5-Diamino-6-(5'-triphosphoryl-3',4'-trihydroxy-2'-oxopentyl)-amino-4-oxopyrimidine => 7,8-Dihydroneopterin 3'-triphosphate. Reaction R04639 (folE), as in step 4 of reaction sequence 1.
Step 5: 7,8-Dihydroneopterin 3'-triphosphate => 6-Carboxy-5,6,7,8-tetrahydropterin. 7,8-Dihydroneopterin 3'-triphosphate + H2O <=> 6-Carboxy-5,6,7,8-tetrahydropterin + Acetaldehyde + Triphosphate (R09959, EC 4.1.2.50). Catalysed by 6-pyruvoyltetrahydropterin/6-carboxytetrahydropterin synthase: queD (ECD_02610).
Step 6: 6-Carboxy-5,6,7,8-tetrahydropterin => 7-Carboxy-7-carbaguanine. 6-Carboxy-5,6,7,8-tetrahydropterin <=> 7-Carboxy-7-carbaguanine + Ammonia (R10002, EC 4.3.99.3). Catalysed by 7-carboxy-7-deazaguanine synthase: queE (ECD_02622).
Step 7: 7-Carboxy-7-carbaguanine => 7-Cyano-7-carbaguanine. 2 ATP + Ammonia + 7-Carboxy-7-carbaguanine <=> 2 AMP + 2 Diphosphate + 7-Cyano-7-carbaguanine (R09978, EC 6.3.4.20). Catalysed by 7-cyano-7-deazaguanine synthase: queC (ECD_00396).
Step 8: 7-Cyano-7-carbaguanine => 7-Aminomethyl-7-carbaguanine. 7-Aminomethyl-7-carbaguanine + 2 NADP+ <=> 7-Cyano-7-carbaguanine + 2 NADPH + 2 H+ (R07605, EC 1.7.1.13). Catalysed by 7-cyano-7-deazaguanine reductase: queF (ECD_02639).

## Reaction sequence 3
Step 1: GTP => (8S)-3',8-Cyclo-7,8-dihydroguanosine 5'-triphosphate. GTP + S-Adenosyl-L-methionine + Reduced acceptor <=> (8S)-3',8-Cyclo-7,8-dihydroguanosine 5'-triphosphate + 5'-Deoxyadenosine + L-Methionine + Acceptor (R09394, EC 4.1.99.22). Catalysed by GTP 3',8-cyclase: moaA (ECD_00748).
Step 2: (8S)-3',8-Cyclo-7,8-dihydroguanosine 5'-triphosphate => Precursor Z. (8S)-3',8-Cyclo-7,8-dihydroguanosine 5'-triphosphate + H2O <=> Precursor Z + Diphosphate (R11372, EC 4.6.1.17). Catalysed by cyclic pyranopterin monophosphate synthase: moaC (ECD_00750).
Step 3: Precursor Z => Molybdopterin. Precursor Z + 2 Thiocarboxy-[sulfur-carrier protein] <=> Molybdopterin + 2 Sulfur-carrier protein (R09395, EC 2.8.1.12). Catalysed by molybdopterin synthase catalytic subunit: moaE (ECD_00752).
Step 4: Molybdopterin => Adenylated molybdopterin. ATP + Molybdopterin <=> Diphosphate + Adenylated molybdopterin (R09726, EC 2.7.7.75). Catalysed by molybdopterin adenylyltransferase: moaB (ECD_00749); molybdopterin adenylyltransferase: mog (ECD_00009).
Step 5: Adenylated molybdopterin => Molybdoenzyme molybdenum cofactor. Adenylated molybdopterin + Molybdate <=> Molybdoenzyme molybdenum cofactor + AMP + H2O (R09735, EC 2.10.1.1). Catalysed by molybdopterin molybdotransferase: moeA (ECD_00794).

## Further reactions
  GTP => 2,5-Diamino-6-(5-phospho-D-ribosylamino)pyrimidin-4(3H)-one. GTP + 4 H2O <=> Formate + 2,5-Diamino-6-(5-phospho-D-ribosylamino)pyrimidin-4(3H)-one + 2 Orthophosphate (R00425, EC 3.5.4.25). Catalysed by GTP cyclohydrolase II: ribA (ECD_01254).
  7,8-Dihydroneopterin 3'-triphosphate => 6-Pyruvoyltetrahydropterin. 7,8-Dihydroneopterin 3'-triphosphate <=> 6-Pyruvoyltetrahydropterin + Triphosphate (R04286, EC 4.2.3.12). Catalysed by 6-pyruvoyltetrahydropterin/6-carboxytetrahydropterin synthase: queD.
  7,8-Dihydroneopterin 3'-triphosphate <=> 7,8-Dihydromonapterin 3'-triphosphate (R11082, EC 5.1.99.7). Catalysed by D-erythro-7,8-dihydroneopterin triphosphate epimerase: folX (ECD_02228).
  7,8-Dihydroneopterin => 7,8-Dihydroxanthopterin. 7,8-Dihydroneopterin + Oxygen <=> 7,8-Dihydroxanthopterin + Formate + Glycolaldehyde (R11037, EC 1.13.11.81). Catalysed by 7,8-dihydroneopterin aldolase/epimerase/oxygenase: folB.
  7,8-Dihydroneopterin <=> 7,8-Dihydromonapterin (R11073, EC 5.1.99.8). Catalysed by 7,8-dihydroneopterin aldolase/epimerase/oxygenase: folB.
  7,8-Dihydromonapterin => 5,6,7,8-Tetrahydromonapterin. 5,6,7,8-Tetrahydromonapterin + NADP+ <=> 7,8-Dihydromonapterin + NADPH + H+ (R11019, EC 1.5.1.50). Catalysed by dihydromonapterin reductase / dihydrofolate reductase: folM.
  Dihydrofolate <=> Folate. Dihydrofolate + NAD+ <=> Folate + NADH + H+ (R02235, EC 1.5.1.3). Catalysed by dihydrofolate reductase: folA.
  Folate => Tetrahydrofolate. Tetrahydrofolate + 2 NAD+ <=> Folate + 2 NADH + 2 H+ (R00937, EC 1.5.1.3). Catalysed by dihydrofolate reductase: folA.
  Tetrahydrofolate <=> THF-L-glutamate. ATP + Tetrahydrofolate + L-Glutamate <=> ADP + Orthophosphate + THF-L-glutamate (R00942, EC 6.3.2.17). Catalysed by dihydrofolate synthase / folylpolyglutamate synthase: folC.
  Folate => Tetrahydrofolate. Tetrahydrofolate + 2 NADP+ <=> Folate + 2 NADPH + 2 H+ (R00940, EC 1.5.1.3). Catalysed by dihydrofolate reductase: folA.
  Dihydrofolate <=> Folate. Dihydrofolate + NADP+ <=> Folate + NADPH + H+ (R02236, EC 1.5.1.3). Catalysed by dihydrofolate reductase: folA.
  7,8-Dihydrobiopterin => Tetrahydrobiopterin. Tetrahydrobiopterin + NADP+ <=> 7,8-Dihydrobiopterin + NADPH + H+ (R11765, EC 1.5.1.3). Catalysed by dihydrofolate reductase: folA.
  Molybdoenzyme molybdenum cofactor => Guanylyl molybdenum cofactor. Molybdoenzyme molybdenum cofactor + GTP <=> Guanylyl molybdenum cofactor + Diphosphate (R11581, EC 2.7.7.77). Catalysed by molybdenum cofactor guanylyltransferase: mobA (ECD_03743).
  Molybdoenzyme molybdenum cofactor => Cytidylyl molybdenum cofactor. Molybdoenzyme molybdenum cofactor + CTP <=> Cytidylyl molybdenum cofactor + Diphosphate (R11582, EC 2.7.7.76). Catalysed by molybdenum cofactor cytidylyltransferase: mocA (ECD_02710).
  Chorismate => 4-Amino-4-deoxychorismate. Chorismate + L-Glutamine <=> 4-Amino-4-deoxychorismate + L-Glutamate (R01716, EC 2.6.1.85). Catalysed by para-aminobenzoate synthetase component II: pabA (ECD_03211); para-aminobenzoate synthetase component I: pabB (ECD_01782).
  4-Amino-4-deoxychorismate => 4-Aminobenzoate. 4-Amino-4-deoxychorismate <=> 4-Aminobenzoate + Pyruvate (R05553, EC 4.1.3.38). Catalysed by 4-amino-4-deoxychorismate lyase: pabC (ECD_01092).
  THF-polyglutamate <=> THF-polyglutamate. ATP + THF-polyglutamate(n) + L-Glutamate <=> ADP + Orthophosphate + THF-polyglutamate(n+1) (R04241, EC 6.3.2.17). Catalysed by dihydrofolate synthase / folylpolyglutamate synthase: folC.

## Compounds on the reference map, across all species
GTP; Tetrahydrofolate; 5-Phospho-alpha-D-ribose 1-diphosphate; 4-Hydroxybenzoate; Chorismate; Glycolaldehyde; Dihydrobiopterin; Tetrahydrobiopterin; Dihydrofolate; Folate; 4-Aminobenzoate; Sepiapterin; Dihydropteroate; 5,6,7,8-Tetrahydromethanopterin; 6-(Hydroxymethyl)-7,8-dihydropterin; 2,5-Diamino-6-(5-phospho-D-ribosylamino)pyrimidin-4(3H)-one; Pyrimidodiazepine; 7,8-Dihydrobiopterin; THF-polyglutamate; 6-Pyruvoyltetrahydropterin; 6-Lactoyl-5,6,7,8-tetrahydropterin; 6-Hydroxymethyl-7,8-dihydropterin diphosphate; 7,8-Dihydroneopterin; 7,8-Dihydroneopterin 3'-triphosphate; Formamidopyrimidine nucleoside triphosphate; 2,5-Diaminopyrimidine nucleoside triphosphate; Molybdopterin; Dihydroneopterin phosphate; Neopterin; 7,8-Dihydromethanopterin; 2,5-Diamino-6-(5'-triphosphoryl-3',4'-trihydroxy-2'-oxopentyl)-amino-4-oxopyrimidine; Biopterin; THF-L-glutamate; 4-Amino-4-deoxychorismate; 4a-Hydroxytetrahydrobiopterin; 7-Cyano-7-carbaguanine; 7-Aminomethyl-7-carbaguanine; Molybdoenzyme molybdenum cofactor; Precursor Z; Tetrahydrosarcinapterin; Adenylated molybdopterin; Guanylyl molybdenum cofactor; 6-Carboxy-5,6,7,8-tetrahydropterin; 7-Carboxy-7-carbaguanine; L-threo-Tetrahydrobiopterin; 4-(beta-D-Ribofuranosyl)aniline 5'-phosphate; N-[(7,8-Dihydropterin-6-yl)methyl]-4-(beta-D-ribofuranosyl)aniline 5'-phosphate; 7,8-Dihydroneopterin 2'-phosphate; 7,8-Dihydroneopterin 2',3'-cyclic phosphate; 5,6,7,8-Tetrahydromonapterin; 7,8-Dihydromonapterin; 7,8-Dihydroxanthopterin; 7,8-Dihydromonapterin 3'-triphosphate; 4-(beta-D-Ribofuranosyl)phenol 5'-phosphate; (8S)-3',8-Cyclo-7,8-dihydroguanosine 5'-triphosphate; Cytidylyl molybdenum cofactor; Thio-molybdenum cofactor; 6-(1'-Hydroxy-2'-oxopropyl)-tetrahydropterin

Name of this pathway: Folate biosynthesis - Escherichia coli BL21(DE3)
KEGG pathway ebl00790
Class: Metabolism > Metabolism of cofactors and vitamins

## Modules complete in this genome
  Tetrahydrofolate biosynthesis, GTP => THF (M00126)
  Molybdenum cofactor biosynthesis, GTP => molybdenum cofactor (M00880)
  PreQ1 biosynthesis, GTP => 7-Aminomethyl-7-deazaguanine (M00988)

## Related pathways
  Purine metabolism; Benzoate degradation; Phenylalanine, tyrosine and tryptophan biosynthesis; One carbon pool by folate; Methane metabolism
